MapMan bin: Chromatin organisation > DNA methylation > ROS1-mediated DNA demethylation > methylcytosine-specific DNA glycosylase (ROS1)
Species: Panicum hallii
Database: MapMan bin assignment (PLAZA 5.0)
Identifier: 12.5.3.1
Parent bin: Chromatin organisation > DNA methylation > ROS1-mediated DNA demethylation

Genes assigned to this bin (4):
Pahal.1G236100, Pahal.3G258700, Pahal.4G142700, Pahal.9G182600
